A KEGG organism pathway
Organism: Musicola paradisiaca (Prokaryotes > Bacteria > Enterobacteria > Musicola)
The steps and any description are KEGG's general ones. This genome's genes are matched to them by orthology.

[Reactions]
  Palmitoyl-CoA => Hexadecanoic acid. Palmitoyl-CoA + H2O <=> CoA + Hexadecanoic acid (R01274, EC 3.1.2.2, 3.1.2.20, 3.1.2.-). Catalysed by acyl-CoA thioesterase I: Dd703_1054; acyl-CoA thioesterase II: Dd703_1005; acyl-CoA thioesterase: Dd703_1943.

This pathway is Biosynthesis of unsaturated fatty acids - Musicola paradisiaca.
KEGG pathway dda01040
Class: Metabolism > Lipid metabolism
